DTDP-L-rhamnose biosynthesis in Rhodothermus profundi

Class: Carbohydrate biosynthesis. Proteins placed by automatic annotation (unreviewed entries).

Member: dTDP-4-dehydrorhamnose reductase (EC 1.1.1.133). Genes: SAMN04488087_0199 (A0A1M6PIP2)
  dTDP-beta-L-rhamnose + NADP(+) = dTDP-4-dehydro-beta-L-rhamnose + NADPH + H(+) [RHEA:21796]
